Organism: Kalanchoe marnieriana
Source: PlantRegMap (part 3 of 4)
Method: promoter scan with the factor's binding motif, no further support

Genes with the motif in their promoter, continued:
Kalax.0070s0051, Kalax.0113s0008, Kalax.0012s0080, Kalax.0652s0015, Kalax.0285s0035, Kalax.1101s0008, Kalax.0294s0009, Kalax.1142s0003, Kalax.0044s0030, Kalax.0196s0101, Kalax.0906s0010, Kalax.0153s0018, Kalax.1307s0001, Kalax.0619s0021, Kalax.0544s0038, Kalax.1264s0005, Kalax.0277s0044, Kalax.0787s0004, Kalax.0007s0184, Kalax.0085s0056, Kalax.0361s0004, Kalax.0550s0019, Kalax.0201s0002, Kalax.0585s0001, Kalax.0258s0069,
Kalax.0035s0118, Kalax.0106s0036, Kalax.0182s0044, Kalax.0006s0262, Kalax.0266s0031, Kalax.0546s0021, Kalax.0338s0017, Kalax.0089s0014, Kalax.1433s0007, Kalax.0270s0023, Kalax.0017s0139, Kalax.0262s0032, Kalax.0353s0011, Kalax.0121s0025, Kalax.0016s0212, Kalax.0590s0001, Kalax.0258s0029, Kalax.0250s0005, Kalax.0012s0257, Kalax.1885s0001, Kalax.0078s0051, Kalax.0463s0027, Kalax.0248s0054, Kalax.0040s0096, Kalax.0107s0052,
Kalax.0032s0143, Kalax.0008s0137, Kalax.0005s0162, Kalax.0030s0060, Kalax.0004s0088, Kalax.0320s0047, Kalax.0543s0002, Kalax.1576s0003, Kalax.0074s0030, Kalax.0217s0045, Kalax.0006s0012, Kalax.1023s0004, Kalax.0183s0051, Kalax.0257s0015, Kalax.0415s0030, Kalax.0444s0015, Kalax.0347s0042, Kalax.0496s0004, Kalax.1400s0002, Kalax.0403s0038, Kalax.0704s0011, Kalax.0634s0003, Kalax.0739s0002, Kalax.0022s0182, Kalax.0221s0023,
Kalax.0079s0074, Kalax.0983s0007, Kalax.0586s0025, Kalax.0389s0003, Kalax.0028s0145, Kalax.0792s0009, Kalax.0586s0019, Kalax.0138s0024, Kalax.1476s0003, Kalax.0039s0095, Kalax.0323s0022, Kalax.0042s0011, Kalax.0103s0066, Kalax.0221s0014, Kalax.1053s0001, Kalax.0334s0009, Kalax.0135s0050, Kalax.0073s0019, Kalax.1074s0012, Kalax.0409s0014, Kalax.0064s0032, Kalax.0245s0010, Kalax.0100s0084, Kalax.0393s0033, Kalax.1795s0001,
Kalax.0378s0004, Kalax.0256s0016, Kalax.0493s0026, Kalax.0002s0013, Kalax.0153s0004, Kalax.0064s0035, Kalax.0304s0046, Kalax.0377s0060, Kalax.0017s0186, Kalax.1096s0003, Kalax.0442s0042, Kalax.0897s0011, Kalax.0001s0120, Kalax.0197s0037, Kalax.0598s0010, Kalax.0054s0125, Kalax.1090s0003, Kalax.0210s0014, Kalax.0374s0008, Kalax.0150s0011, Kalax.0539s0004, Kalax.0359s0003, Kalax.0111s0045, Kalax.0060s0039, Kalax.0187s0047,
Kalax.0385s0011, Kalax.1047s0005, Kalax.0048s0100, Kalax.0298s0049, Kalax.0034s0078, Kalax.1267s0006, Kalax.1004s0001, Kalax.0928s0020, Kalax.0006s0222, Kalax.0027s0055, Kalax.0039s0011, Kalax.0371s0022, Kalax.0096s0058, Kalax.0241s0061, Kalax.0031s0001, Kalax.0290s0018, Kalax.0012s0173, Kalax.0212s0007, Kalax.0493s0031, Kalax.0117s0031, Kalax.0123s0001, Kalax.0759s0004, Kalax.0234s0032, Kalax.0985s0010, Kalax.0271s0031,
Kalax.1232s0001, Kalax.0438s0029, Kalax.0427s0026, Kalax.0239s0057, Kalax.0660s0007, Kalax.1219s0011, Kalax.0942s0001, Kalax.0393s0039, Kalax.0179s0066, Kalax.0096s0077, Kalax.0494s0001, Kalax.0015s0140, Kalax.0393s0003, Kalax.1405s0004, Kalax.0004s0170, Kalax.0422s0008, Kalax.0019s0048, Kalax.0890s0005, Kalax.0644s0016, Kalax.0698s0006, Kalax.0412s0017, Kalax.1542s0003, Kalax.0785s0022, Kalax.1120s0002, Kalax.0086s0022,
Kalax.0870s0014, Kalax.1258s0008, Kalax.0285s0051, Kalax.0079s0040, Kalax.0036s0018, Kalax.0100s0083, Kalax.0068s0034, Kalax.0363s0005, Kalax.0035s0085, Kalax.0411s0002, Kalax.0523s0010, Kalax.1584s0001, Kalax.0238s0019, Kalax.0008s0121, Kalax.0004s0332, Kalax.0439s0014, Kalax.0111s0043, Kalax.0142s0083, Kalax.0032s0153, Kalax.0280s0037, Kalax.1129s0005, Kalax.0241s0063, Kalax.0164s0095, Kalax.0960s0004, Kalax.0591s0001,
Kalax.0019s0055, Kalax.0009s0100, Kalax.1322s0007, Kalax.0636s0003, Kalax.1111s0015, Kalax.0365s0009, Kalax.0804s0005, Kalax.0608s0030, Kalax.0020s0036, Kalax.0183s0013, Kalax.0095s0074, Kalax.0169s0041, Kalax.0064s0118, Kalax.0090s0004, Kalax.1091s0005, Kalax.0009s0219, Kalax.0454s0019, Kalax.0304s0013, Kalax.0024s0168, Kalax.0102s0095, Kalax.0126s0003, Kalax.0558s0002, Kalax.0838s0009, Kalax.0005s0171, Kalax.0688s0012,
Kalax.0011s0213, Kalax.0237s0013, Kalax.0729s0006, Kalax.0662s0005, Kalax.0016s0225, Kalax.0255s0004, Kalax.0459s0016, Kalax.0856s0004, Kalax.0239s0062, Kalax.0225s0053, Kalax.1286s0008, Kalax.0039s0147, Kalax.0129s0022, Kalax.0552s0002, Kalax.0872s0013, Kalax.0022s0061, Kalax.0065s0021, Kalax.0461s0010, Kalax.0236s0051, Kalax.0127s0011, Kalax.0043s0007, Kalax.0541s0008, Kalax.0013s0038, Kalax.0455s0002, Kalax.0333s0019,
Kalax.0399s0032, Kalax.0097s0011, Kalax.0144s0055, Kalax.0493s0050, Kalax.0100s0048, Kalax.0036s0116, Kalax.0088s0088, Kalax.0711s0015, Kalax.0137s0081, Kalax.0460s0004, Kalax.0022s0145, Kalax.0217s0032, Kalax.0238s0068, Kalax.0291s0025, Kalax.0529s0008, Kalax.0193s0008, Kalax.1623s0001, Kalax.0455s0007, Kalax.0239s0020, Kalax.0670s0024, Kalax.0023s0008, Kalax.0502s0015, Kalax.0494s0023, Kalax.2316s0001, Kalax.0309s0016,
Kalax.0032s0058, Kalax.0905s0009, Kalax.0261s0009, Kalax.0142s0079, Kalax.0903s0015, Kalax.0188s0018, Kalax.0958s0009, Kalax.0081s0034, Kalax.0138s0002, Kalax.0105s0080, Kalax.0078s0019, Kalax.0400s0022, Kalax.0526s0001, Kalax.0626s0010, Kalax.1033s0005, Kalax.0421s0045, Kalax.0010s0248, Kalax.0499s0010, Kalax.0122s0042, Kalax.0155s0036, Kalax.0053s0119, Kalax.0531s0002, Kalax.1426s0004, Kalax.0363s0019, Kalax.0161s0024,
Kalax.0758s0005, Kalax.0274s0020, Kalax.0605s0031, Kalax.0330s0041, Kalax.0168s0033, Kalax.0103s0068, Kalax.0199s0063, Kalax.0532s0009, Kalax.0727s0007, Kalax.0007s0123, Kalax.0166s0030, Kalax.0398s0013, Kalax.1097s0001, Kalax.0003s0311, Kalax.0193s0006, Kalax.0019s0016, Kalax.0005s0044, Kalax.0046s0045, Kalax.0849s0005, Kalax.0291s0029, Kalax.0015s0133, Kalax.1236s0004, Kalax.0013s0122, Kalax.0492s0044, Kalax.0357s0022,
Kalax.0006s0200, Kalax.0243s0006, Kalax.0773s0006, Kalax.1614s0003, Kalax.0181s0031, Kalax.0005s0266, Kalax.0040s0015, Kalax.0156s0025, Kalax.0944s0001, Kalax.0113s0025, Kalax.0142s0059, Kalax.0281s0039, Kalax.0708s0023, Kalax.0039s0038, Kalax.0175s0027, Kalax.0103s0053, Kalax.0446s0017, Kalax.0041s0055, Kalax.0164s0077, Kalax.0458s0003, Kalax.0035s0094, Kalax.0020s0164, Kalax.0577s0002, Kalax.0048s0077, Kalax.0012s0112,
Kalax.0158s0012, Kalax.1093s0008, Kalax.0023s0103, Kalax.0038s0085, Kalax.0471s0028, Kalax.0543s0021, Kalax.0327s0040, Kalax.0017s0212, Kalax.0080s0052, Kalax.0409s0016, Kalax.0061s0035, Kalax.0304s0042, Kalax.0013s0254, Kalax.0013s0208, Kalax.1430s0008, Kalax.0567s0032, Kalax.0489s0010, Kalax.0329s0038, Kalax.0302s0030, Kalax.0963s0008, Kalax.0260s0027, Kalax.1059s0004, Kalax.0024s0031, Kalax.0019s0105, Kalax.0273s0003,
Kalax.1065s0006, Kalax.2936s0001, Kalax.0278s0046, Kalax.1265s0003, Kalax.0083s0057, Kalax.0520s0010, Kalax.0745s0020, Kalax.0351s0035, Kalax.0437s0011, Kalax.0352s0017, Kalax.0064s0123, Kalax.0016s0198, Kalax.0281s0009, Kalax.0167s0068, Kalax.1017s0006, Kalax.0076s0078, Kalax.0924s0005, Kalax.0006s0055, Kalax.0056s0041, Kalax.0010s0175, Kalax.0265s0028, Kalax.0634s0025, Kalax.0591s0033, Kalax.0125s0040, Kalax.0697s0002,
Kalax.0198s0023, Kalax.0008s0200, Kalax.0152s0047, Kalax.0576s0008, Kalax.0793s0022, Kalax.0546s0020, Kalax.1147s0011, Kalax.0128s0076, Kalax.0050s0107, Kalax.0277s0015, Kalax.0320s0009, Kalax.0299s0017, Kalax.0200s0029, Kalax.0477s0007, Kalax.0339s0017, Kalax.0078s0059, Kalax.0027s0146, Kalax.0310s0031, Kalax.0166s0062, Kalax.0267s0062, Kalax.0385s0048, Kalax.1251s0010, Kalax.0024s0007, Kalax.0199s0056, Kalax.0429s0025,
Kalax.0002s0037, Kalax.1543s0003, Kalax.0349s0020, Kalax.0203s0021, Kalax.1039s0002, Kalax.0088s0021, Kalax.0040s0051, Kalax.1447s0001, Kalax.0025s0033, Kalax.0262s0005, Kalax.0513s0029, Kalax.0179s0051, Kalax.0191s0054, Kalax.0492s0022, Kalax.0569s0009, Kalax.0633s0010, Kalax.0049s0042, Kalax.0054s0005, Kalax.0001s0208, Kalax.0519s0018, Kalax.0048s0066, Kalax.0085s0054, Kalax.0144s0070, Kalax.0457s0042, Kalax.0001s0034,
Kalax.0041s0111, Kalax.0089s0007, Kalax.0189s0026, Kalax.0210s0067, Kalax.0025s0052, Kalax.0010s0081, Kalax.0314s0031, Kalax.0299s0012, Kalax.0068s0083, Kalax.0074s0055, Kalax.0508s0010, Kalax.0022s0141, Kalax.0009s0168, Kalax.0137s0056, Kalax.0023s0114, Kalax.1357s0003, Kalax.0467s0019, Kalax.0685s0013, Kalax.0752s0018, Kalax.0185s0010, Kalax.0672s0032, Kalax.0718s0008, Kalax.0066s0038, Kalax.0991s0007, Kalax.0329s0062,
Kalax.0188s0006, Kalax.0415s0018, Kalax.1401s0006, Kalax.0386s0032, Kalax.0131s0005, Kalax.0295s0017, Kalax.0287s0046, Kalax.0349s0007, Kalax.0206s0007, Kalax.0050s0001, Kalax.0464s0009, Kalax.0244s0014, Kalax.0565s0010, Kalax.1028s0014, Kalax.0014s0111, Kalax.0027s0103, Kalax.1475s0001, Kalax.0273s0061, Kalax.0016s0043, Kalax.0017s0078, Kalax.0071s0066, Kalax.0133s0006, Kalax.0065s0017, Kalax.0871s0005, Kalax.0298s0022,
Kalax.0012s0115, Kalax.0779s0012, Kalax.0858s0014, Kalax.0282s0027, Kalax.0729s0004, Kalax.0019s0077, Kalax.0081s0097, Kalax.0008s0143, Kalax.0113s0051, Kalax.0618s0003, Kalax.0086s0094, Kalax.0020s0116, Kalax.0543s0023, Kalax.0409s0010, Kalax.0959s0001, Kalax.0012s0171, Kalax.0905s0002, Kalax.0178s0081, Kalax.0431s0022, Kalax.0579s0028, Kalax.0510s0034, Kalax.0096s0033, Kalax.0259s0014, Kalax.0101s0061, Kalax.0043s0048,
Kalax.0824s0005, Kalax.0462s0012, Kalax.0088s0060, Kalax.0435s0037, Kalax.1526s0002, Kalax.0680s0005, Kalax.0456s0021, Kalax.0079s0027, Kalax.0343s0016, Kalax.0486s0005, Kalax.1523s0003, Kalax.0889s0001, Kalax.0610s0010, Kalax.0092s0059, Kalax.0313s0021, Kalax.0034s0133, Kalax.0138s0016, Kalax.0009s0215, Kalax.0025s0055, Kalax.0006s0092, Kalax.3046s0001, Kalax.0788s0009, Kalax.0286s0002, Kalax.0461s0016, Kalax.0183s0033,
Kalax.0440s0010, Kalax.0003s0130, Kalax.0005s0276, Kalax.0075s0032, Kalax.0302s0027, Kalax.0223s0025, Kalax.1055s0005, Kalax.0308s0035, Kalax.0310s0065, Kalax.0008s0012, Kalax.0447s0024, Kalax.0087s0010, Kalax.0044s0032, Kalax.0231s0023, Kalax.1596s0001, Kalax.0036s0017, Kalax.2189s0001, Kalax.0055s0100, Kalax.0322s0052, Kalax.0224s0007, Kalax.0412s0011, Kalax.0413s0035, Kalax.0006s0245, Kalax.0143s0067, Kalax.0589s0021,
Kalax.0511s0007, Kalax.0004s0322, Kalax.0520s0017, Kalax.0591s0010, Kalax.0007s0222, Kalax.0308s0017, Kalax.1046s0001, Kalax.0022s0009, Kalax.1154s0005, Kalax.0099s0083, Kalax.0709s0019, Kalax.0606s0020, Kalax.1072s0004, Kalax.0356s0001, Kalax.0043s0101, Kalax.0599s0012, Kalax.1063s0009, Kalax.0481s0009, Kalax.0343s0022, Kalax.0191s0011, Kalax.1633s0002, Kalax.0087s0001, Kalax.0173s0054, Kalax.0019s0120, Kalax.0118s0030,
Kalax.1058s0007, Kalax.0366s0014, Kalax.0591s0016, Kalax.0813s0005, Kalax.1110s0002, Kalax.0130s0015, Kalax.0027s0088, Kalax.0048s0108, Kalax.0013s0009, Kalax.0579s0007, Kalax.0064s0055, Kalax.0378s0013, Kalax.0248s0068, Kalax.0310s0005, Kalax.0057s0132, Kalax.0026s0083, Kalax.0009s0029, Kalax.0026s0064, Kalax.0586s0008, Kalax.0051s0002, Kalax.0029s0063, Kalax.0003s0136, Kalax.0659s0012, Kalax.0373s0041, Kalax.0416s0017,
Kalax.0001s0279, Kalax.0055s0052, Kalax.0049s0086, Kalax.0273s0004, Kalax.0352s0012, Kalax.0196s0073, Kalax.0423s0021, Kalax.0198s0040, Kalax.0089s0031, Kalax.0579s0001, Kalax.0136s0126, Kalax.0436s0015, Kalax.0452s0008, Kalax.0151s0042, Kalax.0317s0028, Kalax.0195s0037, Kalax.0117s0028, Kalax.0759s0017, Kalax.0006s0009, Kalax.0209s0027, Kalax.0406s0028, Kalax.0033s0160, Kalax.0198s0007, Kalax.0029s0161, Kalax.0454s0014,
Kalax.0067s0080, Kalax.0288s0011, Kalax.0303s0049, Kalax.0448s0034, Kalax.0190s0010, Kalax.0665s0011, Kalax.0016s0147, Kalax.0136s0119, Kalax.1249s0009, Kalax.0545s0001, Kalax.0303s0021, Kalax.0045s0073, Kalax.0313s0015, Kalax.0874s0001, Kalax.0185s0040, Kalax.0897s0008, Kalax.0086s0082, Kalax.0048s0112, Kalax.0132s0026, Kalax.0059s0030, Kalax.0021s0007, Kalax.1025s0004, Kalax.1131s0009, Kalax.0005s0079, Kalax.0069s0082,
Kalax.0225s0025, Kalax.0080s0019, Kalax.0128s0027, Kalax.0009s0144, Kalax.0387s0006, Kalax.0528s0023, Kalax.0441s0011, Kalax.0013s0094, Kalax.0321s0017, Kalax.0112s0091, Kalax.0680s0010, Kalax.0293s0002, Kalax.0463s0022, Kalax.0100s0060, Kalax.0045s0074, Kalax.0166s0031, Kalax.0114s0051, Kalax.0230s0006, Kalax.1556s0002, Kalax.0008s0207, Kalax.0002s0266, Kalax.0052s0082, Kalax.1118s0013, Kalax.0715s0014, Kalax.0551s0013,
Kalax.0076s0008, Kalax.0027s0029, Kalax.0214s0009, Kalax.0101s0021, Kalax.0235s0030, Kalax.0043s0129, Kalax.0494s0016, Kalax.0502s0022, Kalax.0284s0011, Kalax.0158s0062, Kalax.0089s0001, Kalax.0411s0023, Kalax.0361s0027, Kalax.0214s0030, Kalax.0961s0006, Kalax.0208s0032, Kalax.0399s0034, Kalax.0338s0001, Kalax.0491s0017, Kalax.0035s0018, Kalax.0187s0064, Kalax.0095s0084, Kalax.0726s0006, Kalax.1524s0001, Kalax.0396s0048,
Kalax.0187s0021, Kalax.0221s0005, Kalax.0731s0017, Kalax.0215s0049, Kalax.0541s0041, Kalax.0831s0004, Kalax.0132s0040, Kalax.1517s0003, Kalax.0019s0053, Kalax.0073s0050, Kalax.0531s0003, Kalax.1093s0009, Kalax.0299s0007, Kalax.0222s0013, Kalax.0348s0004, Kalax.0014s0026, Kalax.0166s0010, Kalax.0017s0197, Kalax.0965s0007, Kalax.1049s0012, Kalax.0835s0017, Kalax.0023s0138, Kalax.0003s0258, Kalax.0067s0098, Kalax.0885s0013,
Kalax.1515s0003, Kalax.0710s0010, Kalax.0536s0016, Kalax.0247s0040, Kalax.1401s0003, Kalax.0161s0002, Kalax.0675s0012, Kalax.0003s0070, Kalax.0267s0060, Kalax.0009s0051, Kalax.0017s0059, Kalax.0642s0010, Kalax.0082s0082, Kalax.0024s0088, Kalax.0100s0007, Kalax.1350s0005, Kalax.0372s0001, Kalax.0075s0040, Kalax.0152s0075, Kalax.0012s0253, Kalax.0011s0169, Kalax.0053s0034, Kalax.0234s0001, Kalax.0289s0011, Kalax.0088s0063,
Kalax.1474s0001, Kalax.1149s0001, Kalax.0156s0036, Kalax.0336s0006, Kalax.0048s0018, Kalax.0046s0095, Kalax.0135s0003, Kalax.0234s0060, Kalax.1211s0005, Kalax.0041s0060, Kalax.0065s0084, Kalax.0311s0030, Kalax.0022s0198, Kalax.0868s0016, Kalax.0005s0149, Kalax.0216s0011, Kalax.0457s0031, Kalax.0351s0011, Kalax.0047s0036, Kalax.0002s0076, Kalax.0004s0203, Kalax.0053s0110, Kalax.0405s0020, Kalax.0014s0165, Kalax.0155s0034,
Kalax.0388s0001, Kalax.1464s0002, Kalax.0177s0047, Kalax.0591s0018, Kalax.0382s0017, Kalax.0239s0049, Kalax.0521s0002, Kalax.0016s0127, Kalax.0437s0049, Kalax.0374s0002, Kalax.0379s0003, Kalax.0291s0037, Kalax.1088s0003, Kalax.0047s0085, Kalax.0832s0011, Kalax.0043s0040, Kalax.0422s0030, Kalax.0395s0023, Kalax.0062s0034, Kalax.0246s0008, Kalax.0406s0024, Kalax.0165s0018, Kalax.0608s0029, Kalax.0374s0027, Kalax.0111s0005,
Kalax.0227s0031, Kalax.0943s0013, Kalax.0357s0006, Kalax.0165s0020, Kalax.0647s0004, Kalax.0043s0118, Kalax.0206s0044, Kalax.1146s0002, Kalax.0219s0031, Kalax.1103s0014, Kalax.0082s0106, Kalax.0646s0018, Kalax.0003s0058, Kalax.0073s0102, Kalax.0686s0007, Kalax.0865s0011, Kalax.0631s0023, Kalax.0651s0009, Kalax.0281s0011, Kalax.0030s0031, Kalax.0032s0007, Kalax.0057s0139, Kalax.0962s0013, Kalax.0818s0002, Kalax.0198s0019,
Kalax.0227s0038, Kalax.0048s0082, Kalax.0180s0025, Kalax.0691s0002, Kalax.0054s0129, Kalax.0021s0076, Kalax.0005s0166, Kalax.0399s0018, Kalax.0281s0027, Kalax.0743s0005, Kalax.0298s0055, Kalax.0216s0037, Kalax.0036s0019, Kalax.0085s0004, Kalax.0050s0031, Kalax.0311s0003, Kalax.0326s0030, Kalax.1023s0008, Kalax.0786s0002, Kalax.0435s0036, Kalax.0063s0099, Kalax.0173s0058, Kalax.0861s0002, Kalax.0770s0005, Kalax.0921s0009,
Kalax.0046s0002, Kalax.0352s0018, Kalax.1542s0001, Kalax.1093s0002, Kalax.0088s0023, Kalax.0038s0039, Kalax.0039s0102, Kalax.0084s0048, Kalax.0473s0018, Kalax.0252s0033, Kalax.0004s0190, Kalax.0049s0063, Kalax.0181s0014, Kalax.0946s0002, Kalax.0069s0012, Kalax.0107s0042, Kalax.0231s0004, Kalax.0089s0019, Kalax.0116s0029, Kalax.0181s0075, Kalax.0199s0009, Kalax.0093s0082, Kalax.0141s0056, Kalax.0352s0022, Kalax.0080s0015,
Kalax.0319s0012, Kalax.0097s0009, Kalax.0136s0026, Kalax.0011s0148, Kalax.0288s0030, Kalax.0025s0142, Kalax.0057s0037, Kalax.0408s0037, Kalax.0985s0008, Kalax.1676s0002, Kalax.0042s0073, Kalax.0252s0032, Kalax.0434s0005, Kalax.0071s0037, Kalax.0542s0015, Kalax.0370s0008, Kalax.0911s0003, Kalax.0084s0098, Kalax.1069s0002, Kalax.0187s0043, Kalax.0114s0020, Kalax.0135s0042, Kalax.0035s0019, Kalax.0078s0042, Kalax.1481s0002,
Kalax.0035s0088, Kalax.0269s0024, Kalax.0010s0228, Kalax.0046s0082, Kalax.0388s0028, Kalax.0410s0006, Kalax.0092s0077, Kalax.0685s0021, Kalax.1866s0002, Kalax.0007s0018, Kalax.0202s0011, Kalax.0004s0189, Kalax.0150s0063, Kalax.1194s0012, Kalax.1001s0015, Kalax.0042s0002, Kalax.0007s0149, Kalax.0493s0038, Kalax.0828s0020, Kalax.0056s0039, Kalax.0229s0027, Kalax.0288s0003, Kalax.0088s0097, Kalax.0193s0058, Kalax.0033s0012,
Kalax.0086s0009, Kalax.0538s0020, Kalax.0192s0004, Kalax.0052s0038, Kalax.1027s0006, Kalax.0027s0100, Kalax.1065s0002, Kalax.0064s0109, Kalax.0088s0002, Kalax.0869s0010, Kalax.0240s0025, Kalax.0271s0021, Kalax.0152s0045, Kalax.1081s0011, Kalax.0188s0012, Kalax.0325s0020, Kalax.0622s0008, Kalax.0142s0076, Kalax.0021s0087, Kalax.0238s0076, Kalax.1008s0010, Kalax.0874s0007, Kalax.0004s0169, Kalax.0055s0072, Kalax.0309s0007,
Kalax.0383s0004, Kalax.0031s0083, Kalax.0032s0059, Kalax.0185s0038, Kalax.0151s0037, Kalax.0055s0086, Kalax.0062s0104, Kalax.0069s0106, Kalax.1070s0004, Kalax.0057s0042, Kalax.0172s0025, Kalax.0164s0015, Kalax.0026s0071, Kalax.0729s0019, Kalax.0032s0165, Kalax.0061s0101, Kalax.0227s0039, Kalax.0441s0026, Kalax.0928s0011, Kalax.0934s0008, Kalax.0592s0019, Kalax.0039s0065, Kalax.0022s0119, Kalax.0327s0025, Kalax.0026s0176,
Kalax.0065s0082, Kalax.1302s0006, Kalax.0223s0009, Kalax.0021s0006, Kalax.0265s0031, Kalax.1322s0003, Kalax.0533s0012, Kalax.1073s0001, Kalax.0736s0009, Kalax.0171s0009, Kalax.0321s0011, Kalax.0251s0028, Kalax.0109s0091, Kalax.0230s0026, Kalax.0216s0007, Kalax.0008s0164, Kalax.0125s0002, Kalax.0891s0007, Kalax.0420s0002, Kalax.0057s0017, Kalax.0196s0084, Kalax.0072s0076, Kalax.0103s0083, Kalax.0403s0003, Kalax.0351s0033,
Kalax.0909s0009, Kalax.0492s0020, Kalax.0131s0080, Kalax.0113s0004, Kalax.0718s0015, Kalax.0408s0036, Kalax.0016s0153, Kalax.0022s0207, Kalax.0503s0031, Kalax.0005s0198, Kalax.0751s0011, Kalax.0015s0011, Kalax.0587s0012, Kalax.0456s0025, Kalax.0191s0041, Kalax.0880s0009, Kalax.0748s0011, Kalax.0016s0193, Kalax.0025s0030, Kalax.0052s0049, Kalax.0053s0033, Kalax.0785s0029, Kalax.0827s0010, Kalax.0255s0029, Kalax.0347s0034,
Kalax.0854s0013, Kalax.0258s0066, Kalax.0268s0047, Kalax.0142s0024, Kalax.0230s0042, Kalax.0333s0042, Kalax.0918s0002, Kalax.0688s0010, Kalax.0140s0036, Kalax.0527s0016, Kalax.0356s0016, Kalax.0005s0037, Kalax.0069s0060, Kalax.1355s0004, Kalax.0079s0029, Kalax.0026s0198, Kalax.0302s0044, Kalax.0228s0004, Kalax.0628s0004, Kalax.0078s0074, Kalax.0317s0041, Kalax.0102s0013, Kalax.0034s0001, Kalax.0502s0007, Kalax.1247s0001,
Kalax.0006s0030, Kalax.0081s0059, Kalax.0354s0025, Kalax.0200s0036, Kalax.0011s0194, Kalax.1112s0006, Kalax.0233s0005, Kalax.0020s0141, Kalax.0801s0012, Kalax.0160s0031, Kalax.0344s0016, Kalax.0161s0047, Kalax.0209s0021, Kalax.0121s0024, Kalax.0187s0066, Kalax.0166s0007, Kalax.0917s0015, Kalax.0074s0007, Kalax.0120s0011, Kalax.0911s0009, Kalax.0159s0033, Kalax.1470s0001, Kalax.0081s0002, Kalax.0360s0019, Kalax.0058s0117,
Kalax.0036s0075, Kalax.0540s0007, Kalax.0180s0061, Kalax.1102s0005, Kalax.0042s0151, Kalax.0101s0036, Kalax.0031s0074, Kalax.0016s0094, Kalax.0542s0016, Kalax.0096s0072, Kalax.0702s0007, Kalax.0529s0019, Kalax.0043s0091, Kalax.0062s0015, Kalax.1162s0015, Kalax.0007s0022, Kalax.0542s0011, Kalax.0218s0051, Kalax.0187s0042, Kalax.0072s0060, Kalax.0025s0018, Kalax.0026s0182, Kalax.0571s0001, Kalax.0447s0005, Kalax.0124s0060,
Kalax.0419s0016, Kalax.0197s0038, Kalax.0716s0009, Kalax.0165s0024, Kalax.0481s0024, Kalax.0005s0108, Kalax.0002s0204, Kalax.0008s0168, Kalax.1307s0003, Kalax.0567s0018, Kalax.0156s0074, Kalax.0464s0039, Kalax.0437s0019, Kalax.0033s0062, Kalax.0045s0060, Kalax.0096s0001, Kalax.0193s0016, Kalax.0151s0008, Kalax.0258s0088, Kalax.0462s0007, Kalax.1345s0004, Kalax.0487s0032, Kalax.0186s0050, Kalax.0071s0051, Kalax.0111s0044,
Kalax.1046s0006, Kalax.0053s0072, Kalax.0031s0121, Kalax.0053s0028, Kalax.0099s0030, Kalax.0295s0001, Kalax.0420s0018, Kalax.0034s0082, Kalax.0468s0013, Kalax.0318s0004, Kalax.0008s0180, Kalax.0040s0082, Kalax.0242s0026, Kalax.0248s0061, Kalax.0162s0069, Kalax.0024s0022, Kalax.0866s0005, Kalax.0009s0195, Kalax.1198s0005, Kalax.0204s0017, Kalax.0726s0025, Kalax.0271s0025, Kalax.0335s0014, Kalax.1167s0005, Kalax.0020s0029,
Kalax.0527s0022, Kalax.0229s0054, Kalax.0154s0003, Kalax.0824s0012, Kalax.0136s0115, Kalax.0329s0044, Kalax.0425s0003, Kalax.0045s0071, Kalax.0660s0032, Kalax.0394s0036, Kalax.0101s0018, Kalax.0036s0111, Kalax.0722s0002, Kalax.0061s0060, Kalax.0543s0031, Kalax.0009s0171, Kalax.1151s0003, Kalax.0153s0041, Kalax.0026s0042, Kalax.1432s0003, Kalax.0312s0019, Kalax.0157s0002, Kalax.0508s0002, Kalax.0066s0012, Kalax.0371s0062,
Kalax.0158s0028, Kalax.0244s0047, Kalax.0310s0006, Kalax.0063s0052, Kalax.0062s0023, Kalax.0206s0019, Kalax.0046s0101, Kalax.0001s0122, Kalax.0363s0037, Kalax.0296s0044, Kalax.0131s0064, Kalax.0119s0069, Kalax.0003s0067, Kalax.0268s0005, Kalax.0529s0001, Kalax.0204s0061, Kalax.0011s0168, Kalax.0068s0111, Kalax.0248s0043, Kalax.0007s0166, Kalax.0176s0038, Kalax.0089s0041, Kalax.0215s0061, Kalax.0054s0016, Kalax.0083s0027,
Kalax.1056s0003, Kalax.0213s0027, Kalax.0047s0071, Kalax.0231s0054, Kalax.0250s0043, Kalax.1073s0013, Kalax.0182s0050, Kalax.0010s0116, Kalax.0014s0160, Kalax.0179s0022, Kalax.0829s0005, Kalax.1084s0005, Kalax.0048s0042, Kalax.0229s0017, Kalax.0057s0066, Kalax.0113s0034, Kalax.0627s0009, Kalax.0162s0007, Kalax.0450s0042, Kalax.0238s0009, Kalax.0439s0050, Kalax.1216s0006, Kalax.0370s0018, Kalax.0008s0016, Kalax.0003s0146,
Kalax.0881s0007, Kalax.0739s0024, Kalax.0036s0022, Kalax.0307s0046, Kalax.0175s0040, Kalax.0461s0028, Kalax.0361s0013, Kalax.0431s0024, Kalax.0003s0147, Kalax.0202s0034, Kalax.0063s0076, Kalax.1114s0002, Kalax.1019s0007, Kalax.0064s0064, Kalax.0016s0143, Kalax.0455s0006, Kalax.0011s0130, Kalax.0073s0003, Kalax.0070s0034, Kalax.0020s0129, Kalax.1052s0012, Kalax.0809s0004, Kalax.0546s0004, Kalax.0818s0007, Kalax.0408s0007,
Kalax.0078s0056, Kalax.0015s0070, Kalax.0338s0013, Kalax.0261s0003, Kalax.0194s0018, Kalax.0752s0003, Kalax.0967s0005, Kalax.0115s0035, Kalax.0007s0132, Kalax.0475s0016, Kalax.0654s0017, Kalax.0399s0023, Kalax.0095s0066, Kalax.0140s0056, Kalax.1281s0003, Kalax.0027s0113, Kalax.0852s0009, Kalax.1034s0001, Kalax.1297s0005, Kalax.0189s0018, Kalax.0678s0012, Kalax.0491s0029, Kalax.0192s0045, Kalax.0548s0023, Kalax.0273s0012,
Kalax.0009s0112, Kalax.0717s0006, Kalax.0017s0019, Kalax.0061s0126, Kalax.1008s0009, Kalax.0142s0001, Kalax.0013s0212, Kalax.0003s0101, Kalax.0028s0073, Kalax.0054s0084, Kalax.0320s0018, Kalax.0118s0056, Kalax.0226s0030, Kalax.0070s0029, Kalax.0093s0042, Kalax.0197s0049, Kalax.0285s0004, Kalax.0845s0009, Kalax.1138s0004, Kalax.0045s0072, Kalax.0413s0001, Kalax.0493s0017, Kalax.0216s0038, Kalax.0487s0020, Kalax.1028s0009,
Kalax.0134s0030, Kalax.0037s0132, Kalax.0547s0010, Kalax.0305s0011, Kalax.0660s0017, Kalax.0858s0001, Kalax.0240s0010, Kalax.0204s0031, Kalax.0589s0020, Kalax.0070s0072, Kalax.0191s0033, Kalax.0057s0010, Kalax.0592s0018, Kalax.0866s0012, Kalax.0277s0016, Kalax.0088s0066, Kalax.0163s0032, Kalax.0514s0033, Kalax.0620s0004, Kalax.0125s0041, Kalax.0408s0044, Kalax.0492s0036, Kalax.0446s0016, Kalax.0117s0009, Kalax.0972s0008,
Kalax.0060s0002, Kalax.0664s0001, Kalax.0085s0065, Kalax.0807s0013, Kalax.1177s0007, Kalax.0014s0151, Kalax.0009s0130, Kalax.1309s0005, Kalax.0806s0005, Kalax.0717s0001, Kalax.0010s0025, Kalax.0964s0010, Kalax.0446s0020, Kalax.0045s0080, Kalax.0016s0098, Kalax.0707s0003, Kalax.0960s0001, Kalax.0189s0003, Kalax.0316s0030, Kalax.0013s0075, Kalax.0673s0006, Kalax.0287s0014, Kalax.0385s0045, Kalax.0094s0028, Kalax.0117s0074,
Kalax.0497s0030, Kalax.0082s0011, Kalax.0093s0080, Kalax.0342s0023, Kalax.0363s0027, Kalax.1123s0002, Kalax.0388s0036, Kalax.0193s0019, Kalax.0220s0027, Kalax.1195s0002, Kalax.1341s0004, Kalax.0056s0068, Kalax.0143s0058, Kalax.0444s0002, Kalax.0906s0008, Kalax.0019s0101, Kalax.0174s0023, Kalax.0122s0007, Kalax.0116s0071, Kalax.0343s0007, Kalax.0108s0080, Kalax.0064s0040, Kalax.0380s0014, Kalax.0141s0008, Kalax.0361s0009,
Kalax.0268s0025, Kalax.0160s0003, Kalax.0003s0234, Kalax.0001s0239, Kalax.1193s0008, Kalax.0045s0110, Kalax.0563s0016, Kalax.0357s0016, Kalax.0524s0004, Kalax.0274s0038, Kalax.0044s0121, Kalax.0121s0062, Kalax.0564s0015, Kalax.0883s0008, Kalax.0432s0030, Kalax.0219s0013, Kalax.0026s0199, Kalax.0234s0033, Kalax.0241s0035, Kalax.0873s0009, Kalax.0142s0085, Kalax.0040s0010, Kalax.1117s0013, Kalax.0132s0025, Kalax.0035s0057,
Kalax.0240s0019, Kalax.0108s0012, Kalax.0212s0005, Kalax.0020s0015, Kalax.0049s0120, Kalax.2103s0001, Kalax.0793s0021, Kalax.0977s0004, Kalax.0067s0025, Kalax.0306s0012, Kalax.0208s0005, Kalax.1301s0007, Kalax.0161s0049, Kalax.0646s0019, Kalax.0761s0007, Kalax.0506s0001, Kalax.0196s0057, Kalax.1548s0001, Kalax.0087s0011, Kalax.0322s0007, Kalax.0043s0009, Kalax.0170s0039, Kalax.0006s0004, Kalax.0727s0004, Kalax.0018s0136,
Kalax.0361s0037, Kalax.0043s0075, Kalax.0612s0010, Kalax.0388s0037, Kalax.0556s0008, Kalax.0119s0003, Kalax.0253s0046, Kalax.0030s0088, Kalax.0041s0007, Kalax.0442s0001, Kalax.0309s0029, Kalax.0330s0013, Kalax.0510s0012, Kalax.0607s0016, Kalax.0507s0016, Kalax.0414s0003, Kalax.0293s0014, Kalax.0828s0004, Kalax.0193s0036, Kalax.0003s0261, Kalax.0256s0026, Kalax.0088s0084, Kalax.0635s0013, Kalax.0031s0056, Kalax.1317s0003,
Kalax.0426s0027, Kalax.0192s0037, Kalax.0892s0014, Kalax.0371s0012, Kalax.0026s0141, Kalax.0329s0024, Kalax.0056s0162, Kalax.0196s0004, Kalax.0579s0021, Kalax.1403s0004, Kalax.0044s0068, Kalax.0176s0058, Kalax.0037s0068, Kalax.0041s0078, Kalax.0006s0217, Kalax.1046s0015, Kalax.0003s0301, Kalax.0385s0049, Kalax.0394s0055, Kalax.0160s0054, Kalax.0177s0004, Kalax.0123s0020, Kalax.0047s0065, Kalax.0620s0003, Kalax.0069s0004,
Kalax.0193s0054, Kalax.0028s0098, Kalax.0402s0017, Kalax.0843s0003, Kalax.1192s0008, Kalax.1220s0004, Kalax.0002s0306, Kalax.0004s0164, Kalax.0118s0085, Kalax.0038s0068, Kalax.0067s0086, Kalax.0001s0112, Kalax.0006s0067, Kalax.0002s0235, Kalax.0393s0005, Kalax.0529s0014, Kalax.0388s0005, Kalax.0333s0001, Kalax.0084s0089, Kalax.0545s0017, Kalax.0105s0050, Kalax.0170s0021, Kalax.0062s0033, Kalax.0423s0019, Kalax.0138s0031,
Kalax.0506s0015, Kalax.0392s0018, Kalax.0017s0178, Kalax.0289s0052, Kalax.0263s0017, Kalax.0827s0011, Kalax.0208s0040, Kalax.0111s0082, Kalax.0204s0070, Kalax.0022s0062, Kalax.0444s0031, Kalax.0060s0125, Kalax.0010s0107, Kalax.0043s0056, Kalax.0111s0023, Kalax.0466s0003, Kalax.1625s0001, Kalax.0117s0049, Kalax.0724s0009, Kalax.0033s0111, Kalax.0002s0310, Kalax.0219s0022, Kalax.0009s0026, Kalax.1593s0002, Kalax.0012s0172,
Kalax.0551s0010, Kalax.0463s0020, Kalax.0494s0013, Kalax.0382s0021, Kalax.1284s0003, Kalax.0719s0005, Kalax.1608s0002, Kalax.0882s0003, Kalax.0218s0031, Kalax.0313s0014, Kalax.0480s0022, Kalax.0620s0013, Kalax.1182s0001, Kalax.0018s0020, Kalax.0427s0002, Kalax.0062s0070, Kalax.0611s0004, Kalax.0084s0057, Kalax.0437s0027, Kalax.0044s0109, Kalax.0738s0018, Kalax.1067s0001, Kalax.0009s0247, Kalax.0606s0006, Kalax.0210s0018,
Kalax.1670s0006, Kalax.0021s0114, Kalax.0022s0196, Kalax.0044s0039, Kalax.0381s0003, Kalax.0306s0026, Kalax.0572s0020, Kalax.0652s0013, Kalax.0680s0009, Kalax.0310s0030, Kalax.0521s0001, Kalax.0202s0021, Kalax.0203s0032, Kalax.0136s0047, Kalax.0303s0004, Kalax.0216s0002, Kalax.0098s0051, Kalax.0083s0058, Kalax.0002s0140, Kalax.0072s0087, Kalax.1136s0001, Kalax.0093s0028, Kalax.0048s0070, Kalax.0817s0009, Kalax.0362s0006,
Kalax.1569s0002, Kalax.0004s0297, Kalax.0421s0048, Kalax.0255s0010, Kalax.0232s0045, Kalax.1583s0002, Kalax.0523s0014, Kalax.0151s0049, Kalax.0198s0011, Kalax.0462s0028, Kalax.0930s0013, Kalax.0034s0062, Kalax.0662s0003, Kalax.0460s0019, Kalax.0516s0017, Kalax.1109s0011, Kalax.0157s0009, Kalax.0871s0007, Kalax.0193s0051, Kalax.0012s0194, Kalax.0130s0004, Kalax.0126s0004, Kalax.0059s0008, Kalax.0620s0012, Kalax.0146s0042,
Kalax.1133s0005, Kalax.0018s0041, Kalax.0325s0001, Kalax.0502s0006, Kalax.0637s0019, Kalax.0355s0023, Kalax.0534s0001, Kalax.0691s0020, Kalax.0093s0004, Kalax.0251s0001, Kalax.0318s0025, Kalax.0220s0037, Kalax.0584s0009, Kalax.0048s0044, Kalax.0081s0109, Kalax.0010s0168, Kalax.0023s0045, Kalax.0738s0002, Kalax.0014s0042, Kalax.0195s0066, Kalax.1186s0004, Kalax.0530s0007, Kalax.0192s0051, Kalax.0004s0153, Kalax.0408s0024,
Kalax.0335s0033, Kalax.0095s0038, Kalax.0239s0006, Kalax.0304s0041, Kalax.0867s0004, Kalax.0041s0134, Kalax.0253s0049, Kalax.0010s0163, Kalax.0066s0013, Kalax.0252s0040, Kalax.0221s0013, Kalax.0186s0029, Kalax.0536s0031, Kalax.0011s0029, Kalax.0039s0029, Kalax.0025s0095, Kalax.0344s0021, Kalax.0505s0017, Kalax.0307s0018, Kalax.0025s0038, Kalax.0613s0020, Kalax.0136s0032, Kalax.0224s0046, Kalax.0266s0022, Kalax.0043s0080,
Kalax.0136s0099, Kalax.0004s0032, Kalax.2454s0001, Kalax.0444s0023, Kalax.0258s0013, Kalax.0274s0033, Kalax.0713s0015, Kalax.0119s0041, Kalax.0228s0009, Kalax.1180s0010, Kalax.0004s0112, Kalax.0007s0020, Kalax.0073s0069, Kalax.0494s0018, Kalax.0027s0038, Kalax.0106s0018, Kalax.0044s0128, Kalax.0818s0013, Kalax.0033s0021, Kalax.0818s0005, Kalax.0007s0061, Kalax.0343s0010, Kalax.0847s0003, Kalax.0591s0020, Kalax.0115s0063,
Kalax.0037s0061, Kalax.0149s0066, Kalax.1871s0002, Kalax.1210s0004, Kalax.0064s0002, Kalax.1549s0002, Kalax.1042s0008, Kalax.0241s0017, Kalax.0068s0073, Kalax.1454s0004, Kalax.0947s0011, Kalax.1130s0009, Kalax.0055s0021, Kalax.0137s0073, Kalax.0004s0175, Kalax.0166s0080, Kalax.0008s0066, Kalax.0251s0029, Kalax.1874s0002, Kalax.0104s0088, Kalax.0654s0004, Kalax.0492s0045, Kalax.0634s0002, Kalax.0448s0011, Kalax.0115s0012,
Kalax.0056s0051, Kalax.0952s0007, Kalax.0704s0017, Kalax.0040s0089, Kalax.0060s0079, Kalax.0314s0026, Kalax.0004s0023, Kalax.0707s0019, Kalax.0026s0178, Kalax.0017s0017, Kalax.0217s0038, Kalax.1281s0001, Kalax.0399s0022, Kalax.0092s0099, Kalax.0487s0001, Kalax.0136s0057, Kalax.0567s0028, Kalax.0095s0072, Kalax.0487s0011, Kalax.0282s0030, Kalax.0279s0004, Kalax.0015s0211, Kalax.0083s0024, Kalax.0973s0001, Kalax.0108s0014

Regulon: Kalax.0739s0002 targets
